Ubiquinone and other terpenoid-quinone biosynthesis in unclassified Clostridiales 5 (metagenomic species pangenome msp_1100)
Subsystem of Gut microbiome atlas model msp_1100, a genome-scale metabolic model of unclassified Clostridiales 5 (metagenomic species pangenome msp_1100). It holds 8 reactions.
The model file names no subsystems; reactions are grouped by the subsystem or pathway that their identifiers have in BiGG, VMH, KEGG or MetaCyc, so a group may be only a fragment of its pathway.

1. L-Tyrosine:2-oxoglutarate aminotransferase, EC 2.6.1.1, 2.6.1.1, 2.6.1.9, 2.6.1.5, 2.6.1.57, 2.6.1.9
   2-Oxoglutarate + L-Tyrosine <=> L-Glutamate + p-hydroxyphenylpyruvate  (cytosol)

2. 4-Hydroxyphenylpyruvate:oxygen oxidoreductase, EC 1.13.11.27
   O2 + p-hydroxyphenylpyruvate => CO2 + Homogentisate  (cytosol)

3. O-Succinylbenzoate:CoA ligase (AMP-forming), EC 6.2.1.26
   ATP + CoA + H+ + Succinylbenzoate => PPi + AMP + Succinylbenzoyl-CoA  (cytosol)

4. rxn03397, EC 2.1.1.-
   S-Adenosyl-L-methionine + 2-Octaprenyl-6-methoxy-1,4-benzoquinone => S-Adenosyl-homocysteine + H+ + 2-Octaprenyl-3-methyl-6-methoxy-1,4-benzoquinone  (cytosol)

5. rxn04674, EC 2.1.1.-
   S-Adenosyl-L-methionine + Demethylphylloquinone => S-Adenosyl-homocysteine + H+ + Vitamin K1  (cytosol)

6. s-adenosylmethione:2-demethylmenaquinol methyltransferase, EC 2.1.1.-
   S-Adenosyl-L-methionine + H+ + 2dmmq7 => S-Adenosyl-homocysteine + mql7  (cytosol)

7. rxn07332, EC 2.1.1.-, 2.1.1.295
   S-Adenosyl-L-methionine + 2-Methyl-6-phytylquinol => S-Adenosyl-homocysteine + H+ + 2,3-Dimethyl-5-phytylquinol  (cytosol)

8. 2-succinyl-6-hydroxy-2,4-cyclohexadiene-1-carboxylate synthase, EC 4.2.99.20
   2-Succinyl-5-enolpyruvyl-6-hydroxy-3-cyclohexene-1-carboxylate => Pyruvate + SHCHC  (cytosol)